A KEGG organism pathway
Organism: Neobacillus oceani (Prokaryotes > Bacteria > Bacilli > Neobacillus)
Derived from the reference map by orthology, which does not show that the pathway is active here.
Only part of this genome's gene assignments is listed here.

Reactions
- Isochorismate => 2-Succinyl-5-enolpyruvyl-6-hydroxy-3-cyclohexene-1-carboxylate. Isochorismate + 2-Oxoglutarate <=> 2-Succinyl-5-enolpyruvyl-6-hydroxy-3-cyclohexene-1-carboxylate + CO2 (R08165, EC 2.2.1.9). Catalysed by 2-succinyl-5-enolpyruvyl-6-hydroxy-3-cyclohexene-1-carboxylate synthase: menD (V1499_16765).
- (1R,6R)-6-Hydroxy-2-succinylcyclohexa-2,4-diene-1-carboxylate => 2-Succinylbenzoate. 2-Succinylbenzoate + H2O <=> (1R,6R)-6-Hydroxy-2-succinylcyclohexa-2,4-diene-1-carboxylate (R04031, EC 4.2.1.113). Catalysed by o-succinylbenzoate synthase: menC (V1499_16745).
- 2-Succinylbenzoate => 2-Succinylbenzoyl-CoA. ATP + 2-Succinylbenzoate + CoA <=> AMP + Diphosphate + 2-Succinylbenzoyl-CoA (R04030, EC 6.2.1.26). Catalysed by o-succinylbenzoate---CoA ligase: V1499_16750.
- 2-Succinylbenzoyl-CoA <=> 1,4-Dihydroxy-2-naphthoyl-CoA. 2-Succinylbenzoyl-CoA <=> 1,4-Dihydroxy-2-naphthoyl-CoA + H2O (R07263, EC 4.1.3.36). Catalysed by naphthoate synthase: menB (V1499_16755).
- Phylloquinone => Phylloquinol. Phylloquinone + NADH + H+ <=> Phylloquinol + NAD+ (R03816, EC 1.6.5.2). Catalysed by NAD(P)H dehydrogenase (quinone): wrbA (V1499_04535), wrbA (V1499_20495).
- Menaquinone => Menaquinol. Menaquinone + H+ + NADH <=> Menaquinol + NAD+ (R02964, EC 1.6.5.2). Catalysed by NAD(P)H dehydrogenase (quinone): wrbA.

Name of this pathway: Ubiquinone and other terpenoid-quinone biosynthesis - Neobacillus oceani
KEGG pathway noce00130
Class: Metabolism > Metabolism of cofactors and vitamins

Modules complete in this genome
- Menaquinone biosynthesis, chorismate (+ polyprenyl-PP) => menaquinol (M00116)
